Pathway: Cadherin signaling - Spironucleus salmonicida
KEGG pathway ssao04519
Organism: Spironucleus salmonicida (Eukaryotes > Protists > Metamonada > Diplomonads)
Derived from the reference map by orthology, which does not show that the pathway is active here.
Only part of this genome's gene assignments is listed here.

Genes
* SS50377_25252 (94299275): glycogen synthase kinase 3 beta [K03083; EC 2.7.11.26]
* SS50377_23700 (94297723): mitogen-activated protein kinase 1/3 [K04371; EC 2.7.11.24]
* SS50377_25903 (94299926): Ras-related C3 botulinum toxin substrate 1 [K04392]
* SS50377_25794 (94299817): Kinase, STE STE20 [K04412]
* SS50377_26841 (94300864): p38 MAP kinase [K04441; EC 2.7.11.24]
* SS50377_21020 (94295043): serine/threonine-protein phosphatase PP1 catalytic subunit [K06269; EC 3.1.3.16]
* SS50377_25500 (94299523): serine/threonine-protein phosphatase PP1 catalytic subunit [K06269; EC 3.1.3.16]
* SS50377_27629 (94301652): serine/threonine-protein phosphatase PP1 catalytic subunit [K06269; EC 3.1.3.16]
* SS50377_28004 (94302027): serine/threonine-protein phosphatase PP1 catalytic subunit [K06269; EC 3.1.3.16]
* SS50377_23506 (94297529): 14-3-3 protein epsilon [K06630]
* SS50377_23105 (94297128): MOB kinase activator 1 [K06685]
